Organism: Lysobacter spongiicola DSM 21749. Proteins placed by automatic annotation (unreviewed entries).

Sub-pathway: spermidine from putrescine
Step 1 of 1: spermidine synthase (EC 2.5.1.16). Genes: speE (SAMN02745674_01565, A0A1T4Q9K9)
  S-adenosyl 3-(methylsulfanyl)propylamine + putrescine = S-methyl-5'-thioadenosine + spermidine + H(+) [RHEA:12721]

Pathway: spermidine biosynthesis (amine and polyamine biosynthesis) in Lysobacter spongiicola DSM 21749.
